Pathway: Ribosome biogenesis in eukaryotes - Nitrosopumilus adriaticus
KEGG pathway nin03008
Organism: Nitrosopumilus adriaticus (Prokaryotes > Archaea > Nitrososphaerota > Nitrosopumilus)
The steps and any description are KEGG's general ones. This genome's genes are matched to them by orthology.
Class: Genetic Information Processing > Translation

Ribosomes are the cellular factories responsible for making proteins. In eukaryotes, ribosome biogenesis involves the production and correct assembly of four rRNAs and about 80 ribosomal proteins. It requires hundreds of factors not present in the mature particle. In the absence of these proteins, ribosome biogenesis is stalled and cell growth is terminated even under optimal growth conditions. The primary pre-rRNA transcript is assembled into the 90S pre-ribosome, which contains both 40S and 60S assembly factors. Within this complex, the pre-rRNA is cleaved. pre-60S ribosomes are subjected to several sequential processing steps in the nucleoplasm involving numerous assembly intermediates before it is exported to the cytoplasm and matured into the 60S ribosomal subunit. The pre-40S ribosome is matured to the small ribosomal subunit in the cytoplasm by cleavage.

## Genes
* NADRNF5_0489: Pre-mRNA processing ribonucleoprotein, binding domain protein [K14564]
* nop (NADRNF5_2200): Ribosome biogenesis protein Nop10 [K11130]
* nep (NADRNF5_0255): Ribosomal RNA small subunit methyltransferase Nep1 [K14568; EC 2.1.1.260]
* rnp (NADRNF5_1269): Ribonuclease P protein component 1 [K03538; EC 3.1.26.5]
* eif (NADRNF5_2012): Translation initiation factor 6 [K03264]
* NADRNF5_1744: RNA-associated protein [K14574]
* NADRNF5_0356: hypothetical protein [K18532; EC 2.7.4.3]
* rio (NADRNF5_0470): RIO-type serine/threonine-protein kinase Rio1 [K07178; EC 2.7.11.1]
